Organism: Calocera cornea HHB12733. Proteins placed by automatic annotation (unreviewed entries).

Sub-pathway: acetyl-CoA from acetate
Step 1 of 2: acetate kinase (EC 2.7.2.1). Genes: CALCODRAFT_459254 (A0A165DAE4)
  acetate + ATP = acetyl phosphate + ADP [RHEA:11352]

Pathway: acetyl-CoA biosynthesis (metabolic intermediate biosynthesis) in Calocera cornea HHB12733.
